Tryptophan metabolism - Ligilactobacillus animalis
KEGG pathway lani00380
Organism: Ligilactobacillus animalis (Prokaryotes > Bacteria > Bacilli > Ligilactobacillus)
Projected from a reference pathway through KEGG orthologs, so not all of it need apply to this organism.
Only part of this genome's gene assignments is listed here.
Class: Metabolism > Amino acid metabolism

## Reactions
* 2-Oxoadipate => Glutaryl-CoA. 2-Oxoadipate + CoA + NAD+ <=> Glutaryl-CoA + CO2 + NADH + H+ (R01933, EC 1.2.1.-). Catalysed by dihydrolipoyl dehydrogenase: lpdA (FAX13_07675).
